Organism: Allokutzneria albata. Proteins placed by automatic annotation (unreviewed entries).

Sub-pathway: 2,5-dioxopentanoate from D-glucarate
Step 2 of 2: 5-dehydro-4-deoxyglucarate dehydratase (EC 4.2.1.41). Genes: SAMN04489726_7503 (A0A1H0CZE9)
  5-dehydro-4-deoxy-D-glucarate + H(+) = 2,5-dioxopentanoate + CO2 + H2O [RHEA:24608]

Pathway: D-glucarate degradation (carbohydrate acid metabolism) in Allokutzneria albata.
